Beta-alanine biosynthesis in Ooceraea biroi

Class: Amino-acid biosynthesis. Proteins placed by automatic annotation (unreviewed entries).

Member: dihydropyrimidine dehydrogenase (NADP(+)) (EC 1.3.1.2). Genes: X777_01204 (A0A026WQC3)
  5,6-dihydrouracil + NADP(+) = uracil + NADPH + H(+) [RHEA:18093]
